# RNA processing > RNA modification > mRNA methylation > adenosine N6-methylation > adenosine N6-methyltransferase complex > regulatory component VIR

Organism: Cucumis sativus
Source: MapMan bin assignment (MapMan store resource 536)

Genes assigned to this bin (1):
- csav3_3g038030

Identifier: 16.2.5.1.1.4
Parent bin: RNA processing > RNA modification > mRNA methylation > adenosine N6-methylation > adenosine N6-methyltransferase complex
